Protein homeostasis > ubiquitin-proteasome system > N-degron pathways > Ac/N-degron pathway > Doa10 E3 ubiquitin ligase complex
Carica papaya, MapMan bin assignment (PLAZA 5.0)

Identifier: 19.2.1.1.1
Parent bin: Protein homeostasis > ubiquitin-proteasome system > N-degron pathways > Ac/N-degron pathway
Child terms with annotated genes: Protein homeostasis > ubiquitin-proteasome system > N-degron pathways > Ac/N-degron pathway > Doa10 E3 ubiquitin ligase complex > E3 ubiquitin ligase component Doa10 (1); Protein homeostasis > ubiquitin-proteasome system > N-degron pathways > Ac/N-degron pathway > Doa10 E3 ubiquitin ligase complex > E2 ubiquitin-conjugating component Ubc32 (1); Protein homeostasis > ubiquitin-proteasome system > N-degron pathways > Ac/N-degron pathway > Doa10 E3 ubiquitin ligase complex > E2 ubiquitin-conjugating component Ubc33/34 (1)

Protein homeostasis > ubiquitin-proteasome system > N-degron pathways > Ac/N-degron pathway > Doa10 E3 ubiquitin ligase complex > E3 ubiquitin ligase component Doa10 (1):
Cpa.g.sc200.25

Protein homeostasis > ubiquitin-proteasome system > N-degron pathways > Ac/N-degron pathway > Doa10 E3 ubiquitin ligase complex > E2 ubiquitin-conjugating component Ubc32 (1):
Cpa.g.sc9.71

Protein homeostasis > ubiquitin-proteasome system > N-degron pathways > Ac/N-degron pathway > Doa10 E3 ubiquitin ligase complex > E2 ubiquitin-conjugating component Ubc33/34 (1):
- Cpa.g.sc25.198
